# Bacterial chemotaxis - Brevundimonas nasdae
KEGG pathway bnd02030
Organism: Brevundimonas nasdae (Prokaryotes > Bacteria > Alphaproteobacteria > Brevundimonas)
Projected from a reference pathway through KEGG orthologs, so not all of it need apply to this organism.
Class: Cellular Processes > Cell motility

[Interactions and regulation (reference wiring, genes placed by orthology)]
* KWG56_12120 [cheA] activates KWG56_12100 [cheY]/KWG56_12125 [cheY]/KWG56_17255 [cheY] and KWG56_12105 [cheB] by phosphorylation.
* KWG56_12105 [cheB] activates and inhibits KWG56_08920 [mcp]/KWG56_10570 [mcp]/KWG56_12135 [mcp] by demethylation.
* KWG56_08920 [mcp]/KWG56_10570 [mcp]/KWG56_12135 [mcp] activates the complex of KWG56_12115 [cheW] + KWG56_12120 [cheA].
* KWG56_12100 [cheY]/KWG56_12125 [cheY]/KWG56_17255 [cheY] acts indirectly on the complex of fliN + fliM + fliG.
* The complex of fliN + fliM + fliG acts indirectly on the complex of motA + KWG56_05280 [motB].
* KWG56_12095 [cheD] activates KWG56_08920 [mcp]/KWG56_10570 [mcp]/KWG56_12135 [mcp].
* KWG56_12110 [cheR]/KWG56_17250 [cheR] activates and inhibits KWG56_08920 [mcp]/KWG56_10570 [mcp]/KWG56_12135 [mcp] by methylation.
* fliN inhibits KWG56_12100 [cheY]/KWG56_12125 [cheY]/KWG56_17255 [cheY] by dephosphorylation.

[Genes]
* KWG56_08920: globin-coupled sensor protein [K03406]
* KWG56_10570: methyl-accepting chemotaxis protein [K03406]
* KWG56_12135: CHASE3 domain-containing protein [K03406]
* KWG56_12120: chemotaxis protein CheA [K03407; EC 2.7.13.3]
* KWG56_12115: chemotaxis protein CheW [K03408]
* KWG56_12100: response regulator [K03413]
* KWG56_12125: response regulator [K03413]
* KWG56_17255: response regulator [K03413]
* KWG56_12105: chemotaxis response regulator protein-glutamate methylesterase [K03412; EC 3.1.1.61, 3.5.1.44]
* KWG56_12095: chemotaxis protein CheD [K03411; EC 3.5.1.44]
* KWG56_12110: protein-glutamate O-methyltransferase [K00575; EC 2.1.1.80]
* KWG56_17250: protein-glutamate O-methyltransferase CheR [K00575; EC 2.1.1.80]
* fliG (KWG56_01705): flagellar motor switch protein FliG [K02410]
* fliM (KWG56_01950): flagellar motor switch protein FliM [K02416]
* fliN (KWG56_01715): flagellar motor switch protein FliN [K02417]
* fliN (KWG56_06765): flagellar motor switch protein FliN [K02417]
* motA (KWG56_17615): flagellar motor stator protein MotA [K02556]
* KWG56_05280: OmpA family protein [K02557]
